Beta-alanine biosynthesis in Panstrongylus megistus

Class: Amino-acid biosynthesis. Proteins placed by automatic annotation (unreviewed entries).

Member: dihydropyrimidine dehydrogenase (NADP(+)) (EC 1.3.1.2). Genes: A0A069DXZ8
  5,6-dihydrouracil + NADP(+) = uracil + NADPH + H(+) [RHEA:18093]
